Organism: Sorghum bicolor
Source: MapMan bin assignment (PLAZA 5.0)

Genes assigned to this bin (1):
- LOC8073683 (plant UBX domain-containing protein 1)

MapMan bin: Protein homeostasis > ubiquitin-proteasome system > membrane-associated protein degradation > ER-associated protein degradation (ERAD) > substrate extraction > substrate-to-CDC48 bridging factor (PUX1)
Identifier: 19.2.4.2.2.1
Parent bin: Protein homeostasis > ubiquitin-proteasome system > membrane-associated protein degradation > ER-associated protein degradation (ERAD) > substrate extraction
